A KEGG organism pathway
Organism: Pseudomonas frederiksbergensis (Prokaryotes > Bacteria > other Gammaproteobacteria > Pseudomonas)
Derived from the reference map by orthology, which does not show that the pathway is active here.

Genes
- PFAS1_07160: ornithine decarboxylase [K01581; EC 4.1.1.17]
- PFAS1_28250: ornithine decarboxylase SpeF [K01581; EC 4.1.1.17]
- PFAS1_16535: ubiquinol-cytochrome c reductase iron-sulfur subunit [K00411; EC 7.1.1.8]

The pathway described above: Efferocytosis - Pseudomonas frederiksbergensis
KEGG pathway pfk04148
Class: Cellular Processes > Transport and catabolism
